IL-17 signaling pathway - Ovis canadensis (bighorn sheep)
KEGG pathway ocan04657
Organism: Ovis canadensis (bighorn sheep) (Eukaryotes > Animals > Mammals > Artiodactyla)
The steps and any description are KEGG's general ones. This genome's genes are matched to them by orthology.
Only part of this genome's gene assignments is listed here.
Class: Organismal Systems > Immune system

The interleukin 17 (IL-17) family, a subset of cytokines consisting of IL-17A-F, plays crucial roles in both acute and chronic inflammatory responses. IL-17A, the hallmark cytokine of the newly defined T helper 17 (TH17) cell subset, has important roles in protecting the host against extracellular pathogens, but also promotes inflammatory pathology in autoimmune disease, whereas IL-17F is mainly involved in mucosal host defense mechanisms. IL-17E (IL-25) is an amplifier of Th2 immune responses. IL-17C has biological functions similar to those of IL-17A. The functions of IL-17B and IL-17D remain largely elusive. The IL-17 family signals via their correspondent receptors and activates downstream pathways that include NF-kappaB, MAPKs and C/EBPs to induce the expression of antimicrobial peptides, cytokines and chemokines. The receptor proximal adaptor Act1 (an NF-kappaB activator 1) is considered as the master mediator in IL-17A signaling. It is likely that Act1 is a common signal adaptor also shared by other members mediated signalings in this family.

## Interactions and regulation (reference wiring, genes placed by orthology)
The complex of IL17RA + IL17RB activates TRADD and TRAF6.
TRADD activates FADD.
FADD activates CASP3/CASP8.
TRAF6 indirectly activates NFKB1/RELA and FOS group (FOS, FOSB, JUN, JUND).
FOS group induces expression of IL4, IL5 and IL13.
NFKB1/RELA induces expression of IL4, IL5 and IL13.
IL17A activates the complex of IL17RA + IL17RC.
The complex of IL17RA + IL17RC indirectly activates MAPK1/MAPK3 and GSK3B.
GSK3B inhibits CEBPB by phosphorylation.
CEBPB induces expression of 138442625 [CXCL5_6], CXCL8, CXCL10, 138414873 [CCL2], IL6, TNF, PTGS2, CSF2, S100A7, S100A9, MMP1 and 138421070 [MMP3].
MAPK1/MAPK3 inhibits CEBPB by phosphorylation.
TRAF3 inhibits the complex of IL17RA + IL17RC.
The complex of TNFAIP3 + ANAPC5 inhibits TRAF6.
The complex of TNFAIP3 + ANAPC5 binds the complex of IL17RA + IL17RC.
TRAF6 activates the complex of MAP3K7 + TAB3 + TAB2 and CEBPB.
TRAF6 indirectly activates MAPK13 group (MAPK13, MAPK11, MAPK12, MAPK8, MAPK9, MAPK10, MAPK1, MAPK3, MAPK7).
The complex of MAP3K7 + TAB3 + TAB2 activates the complex of IKBKB + CHUK + IKBKG by phosphorylation.
The complex of IKBKB + CHUK + IKBKG phosphorylates NFKBIA.
MAPK13 group activates FOS group.
FOS group induces expression of 138442625 [CXCL5_6], CXCL8, CXCL10, 138414873 [CCL2], IL6, TNF, PTGS2, CSF2, S100A7, S100A9, MMP1 and 138421070 [MMP3].
NFKB1/RELA induces expression of 138442625 [CXCL5_6], CXCL8, CXCL10, 138414873 [CCL2], IL6, TNF, PTGS2, CSF2, S100A7, S100A9, MMP1 and 138421070 [MMP3].
NFKB1/RELA dissociates from NFKBIA.
IL17F activates the complex of IL17RA + IL17RC.
USP25 inhibits TRAF6 and the complex of TRAF5 + TRAF2.
The complex of TRAF5 + TRAF2 activates ELAVL1.
The complex of TRAF5 + TRAF2 inhibits SRSF1.
IL17C activates IL17RA.
IL17RA activates TRAF6.
TRAF6 indirectly activates NFKB1/RELA and FOS group.
FOS group induces expression of IL1B and IFNG.
NFKB1/RELA induces expression of IL1B and IFNG.
IL17B activates IL17RB.
IL17RB activates TRAF6.
TRAF6 indirectly activates NFKB1/RELA and FOS group.

## Genes
MMP1 (138421069): matrix metalloproteinase-1 (interstitial collagenase) [K01388; EC 3.4.24.7]
138421070: matrix metalloproteinase-3 (stromelysin 1, progelatinase) [K01394; EC 3.4.24.17]
CASP3 (138431063): caspase 3 [K02187; EC 3.4.22.56]
FADD (138427215): FAS-associated death domain protein [K02373]
NFKB1 (138442363): nuclear factor NF-kappa-B p105 subunit [K02580]
GSK3B (138421119): glycogen synthase kinase 3 beta [K03083; EC 2.7.11.26]
TNF (138425411): tumor necrosis factor superfamily, member 2 [K03156]
TRADD (138418609): tumor necrosis factor receptor type 1-associated DEATH domain protein [K03171]
TRAF2 (138435304): TNF receptor-associated factor 2 [K03173; EC 2.3.2.27]
TRAF3 (138423669): TNF receptor-associated factor 3 [K03174]
TRAF6 (138421202): TNF receptor-associated factor 6 [K03175; EC 2.3.2.27]
ANAPC5 (138422635): anaphase-promoting complex subunit 5 [K03352]
MAPK1 (138422868): mitogen-activated protein kinase 1/3 [K04371; EC 2.7.11.24]
MAPK3 (138428981): mitogen-activated protein kinase 1/3 [K04371; EC 2.7.11.24]
FOS (138443198): proto-oncogene protein c-fos [K04379]
CASP8 (138434119): caspase 8 [K04398; EC 3.4.22.61]
TAB2 (138444933): TAK1-binding protein 2 [K04404]
MAP3K7 (138444800): mitogen-activated protein kinase kinase kinase 7 [K04427; EC 2.7.11.25]
MAPK8 (138430308): mitogen-activated protein kinase 8/9/10 (c-Jun N-terminal kinase) [K04440; EC 2.7.11.24]
MAPK9 (138440071): mitogen-activated protein kinase 8/9/10 (c-Jun N-terminal kinase) [K04440; EC 2.7.11.24]
MAPK10 (138442181): mitogen-activated protein kinase 8/9/10 (c-Jun N-terminal kinase) [K04440; EC 2.7.11.24]
MAPK13 (138425840): p38 MAP kinase [K04441; EC 2.7.11.24]
MAPK11 (138436199): p38 MAP kinase [K04441; EC 2.7.11.24]
MAPK12 (138436200): p38 MAP kinase [K04441; EC 2.7.11.24]
JUN (138441758): transcription factor AP-1 [K04448]
JUND (138440698): transcription factor jun-D [K04449]
MAPK7 (138415002): mitogen-activated protein kinase 7 [K04464; EC 2.7.11.24]
CHUK (138427568): inhibitor of nuclear factor kappa-B kinase subunit alpha [K04467; EC 2.7.11.10]
IL1B (138435556): interleukin 1 beta [K04519]
IFNG (138438234): interferon gamma [K04687]
NFKBIA (138423145): NF-kappa-B inhibitor alpha [K04734]
RELA (138427043): transcription factor p65 [K04735]
IL17RA (138436067): interleukin 17 receptor A [K05164]
IL17RB (138424511): interleukin 17 receptor B [K05165]
IL17RC (138424245): interleukin 17 receptor C [K05166]
IL6 (138439207): interleukin 6 [K05405]
TBK1 (138437440): TANK-binding kinase 1 [K05410; EC 2.7.11.10]
CSF2 (138441744): granulocyte-macrophage colony-stimulating factor [K05427]
IL5 (138441743): interleukin 5 [K05428]
IL4 (138441742): interleukin 4 [K05430]
IL13 (138441106): interleukin 13 [K05435]
IL17A (138425741): interleukin 17A [K05489]
IL17B (138441422): interleukin 17B [K05490]
IL17C (138418553): interleukin 17C [K05491]
IL17F (138425219): interleukin 17F [K05494]
138442625: C-X-C motif chemokine 5/6 [K05506]
IKBKB (138430744): inhibitor of nuclear factor kappa-B kinase subunit beta [K07209; EC 2.7.11.10]
IKBKG (138930348): inhibitor of nuclear factor kappa-B kinase subunit gamma [K07210]
FOSB (138418166): protein FosB [K09029]
HSP90B1 (138437607): heat shock protein 90kDa beta [K09487]
TRAF5 (138415753): TNF receptor-associated factor 5 [K09849]
CXCL8 (138442165): interleukin 8 [K10030]
CEBPB (138417815): CCAAT/enhancer binding protein (C/EBP), beta [K10048]
USP25 (138418725): ubiquitin carboxyl-terminal hydrolase 25 [K11849; EC 3.4.19.12]
TNFAIP3 (138445356): tumor necrosis factor, alpha-induced protein 3 [K11859; EC 3.4.19.12]
PTGS2 (138415729): prostaglandin-endoperoxide synthase 2 [K11987; EC 1.14.99.1]
CXCL10 (138442662): C-X-C motif chemokine 10 [K12671]
TAB3 (138930961): TAK1-binding protein 3 [K12793]
SRSF1 (138447150): serine/arginine-rich splicing factor 1 [K12890]
ELAVL1 (138440226): ELAV-like protein 1 [K13088]
138414873: C-C motif chemokine 2 [K14624]
S100A7 (138429765): protein S100-A7 [K21126]
S100A9 (138432895): protein S100-A9 [K21128]
